Glycine, serine and threonine metabolism in unclassified Blautia (metagenomic species pangenome msp_0901)
Subsystem of Gut microbiome atlas model msp_0901, a genome-scale metabolic model of unclassified Blautia (metagenomic species pangenome msp_0901). It holds 16 reactions.
The model file names no subsystems; reactions are grouped by the subsystem or pathway that their identifiers have in BiGG, VMH, KEGG or MetaCyc, so a group may be only a fragment of its pathway.

- ATP + L-Aspartate + H+ <=> ADP + 4-Phospho-L-aspartate in the cytosol. ATP:L-aspartate 4-phosphotransferase (EC 2.7.2.4), no gene assigned.
- NADP + Phosphate + L-Aspartate4-semialdehyde <=> NADPH + 4-Phospho-L-aspartate in the cytosol. L-Aspartate-4-semialdehyde:NADP+ oxidoreductase (phosphorylating) (EC 1.2.1.11), no gene assigned.
- H2O + O2 + Sarcosine => H2O2 + Glycine + Formaldehyde in the cytosol. Sarcosine:oxygen oxidoreductase (demethylating) (EC 1.5.3.1), no gene assigned.
- 2-Oxoglutarate + Glycine <=> L-Glutamate + Glyoxalate in the cytosol. Glycine:2-oxoglutarate aminotransferase (EC 2.6.1.4), no gene assigned.
- 2-Oxoglutarate + phosphoserine <=> L-Glutamate + 3-Phosphonooxypyruvate in the cytosol. 3-Phosphoserine:2-oxoglutarate aminotransferase (EC 2.6.1.52), no gene assigned.
- L-Glutamate + L-Aspartate4-semialdehyde <=> 2-Oxoglutarate + L-2,4-Diaminobutyrate in the cytosol. L-2,4-diaminobutyrate:2-oxoglutarate 4-aminotransferase (EC 2.6.1.76), no gene assigned.
- H+ + L-2,4-Diaminobutyrate => CO2 + 1,3-Propanediamine in the cytosol. L-2,4-diaminobutanoate carboxy-lyase (EC 4.1.1.86), no gene assigned.
- NADH + H+ + 3-Phosphonooxypyruvate => NAD + 3-Phosphoglycerate in the cytosol. 3-Phospho-D-glycerate:NAD+ 2-oxidoreductase (EC 1.1.1.95), no gene assigned.
- Glycine + Acetaldehyde => L-Threonine in the cytosol. L-Threonine acetaldehyde-lyase (EC 4.1.2.5), no gene assigned.
- L-Threonine => NH3 + 2-Oxobutyrate in the cytosol. L-threonine ammonia-lyase (EC 4.3.1.19), no gene assigned.
- H2O + Cystathionine <=> NH3 + L-Cysteine + 2-Oxobutyrate in the cytosol. L-Cystathionine Lysteine-lyase (deaminating) (EC 4.4.1.1), no gene assigned.
- H2O + Glycine + 5-10-Methylenetetrahydrofolate <=> L-Serine + Tetrahydrofolate in the cytosol. 5,10-Methylenetetrahydrofolate:glycine hydroxymethyltransferase (EC 2.1.2.1), no gene assigned.
- L-Serine => NH3 + Pyruvate in the cytosol. L-serine ammonia-lyase (EC 4.2.1.13, 4.3.1.15, 4.3.1.17, 4.3.1.19), no gene assigned.
- L-Serine + Indoleglycerol phosphate => H2O + L-Tryptophan + Glyceraldehyde3-phosphate in the cytosol. L-Serine hydro-lyase (adding indoleglycerol-phosphate) (EC 4.2.1.20), no gene assigned.
- NADH + H+ + L-2-Amino-acetoacetate => NAD + L-Threonine in the cytosol. L-Threonine:NAD+ oxidoreductase (EC 1.1.1.103), no gene assigned.
- L-Allothreonine => Glycine + Acetaldehyde in the cytosol. L-Allothreonine acetaldehyde-lyase (EC 4.1.2.5), no gene assigned.